# Base excision repair - Mycolicibacter heraklionensis
KEGG pathway mher03410
Organism: Mycolicibacter heraklionensis (Prokaryotes > Bacteria > Actinomycetota > Mycolicibacter)
Projected from a reference pathway through KEGG orthologs, so not all of it need apply to this organism.
Class: Genetic Information Processing > Replication and repair

Base excision repair (BER) is the predominant DNA damage repair pathway for the processing of small base lesions, derived from oxidation and alkylation damages. BER is normally defined as DNA repair initiated by lesion-specific DNA glycosylases and completed by either of the two sub-pathways: short-patch BER where only one nucleotide is replaced and long-patch BER where 2-13 nucleotides are replaced. Each sub-pathway of BER relies on the formation of protein complexes that assemble at the site of the DNA lesion and facilitate repair in a coordinated fashion. This process of complex formation appears to provide an increase in specificity and efficiency to the BER pathway, thereby facilitating the maintenance of genome integrity by preventing the accumulation of highly toxic repair intermediates.

## Genes
* nth (K3U94_21605): endonuclease III [K10773; EC 3.2.2.-, 4.2.99.18]
* K3U94_15340: uracil-DNA glycosylase [K03648; EC 3.2.2.27]
* K3U94_21170: A/G-specific adenine glycosylase [K03575; EC 3.2.2.31]
* K3U94_10445: DNA-3-methyladenine glycosylase [K03652; EC 3.2.2.21]
* K3U94_04855: Fpg/Nei family DNA glycosylase [K10563; EC 3.2.2.23, 4.2.99.18]
* mutM (K3U94_15205): bifunctional DNA-formamidopyrimidine glycosylase/DNA-(apurinic or apyrimidinic site) lyase [K10563; EC 3.2.2.23, 4.2.99.18]
* K3U94_07925: Fpg/Nei family DNA glycosylase [K05522; EC 3.2.2.-, 4.2.99.18]
* K3U94_17585: DNA glycosylase [K05522; EC 3.2.2.-, 4.2.99.18]
* K3U94_07380: DNA-3-methyladenine glycosylase 2 family protein [K13529; EC 3.2.2.21]
* K3U94_06565: DNA-3-methyladenine glycosylase I [K01246; EC 3.2.2.20]
* K3U94_06825: uracil-DNA glycosylase [K21929; EC 3.2.2.27]
* K3U94_17375: UdgX family uracil-DNA binding protein [K21929; EC 3.2.2.27]
* xth (K3U94_02340): exodeoxyribonuclease III [K01142; EC 3.1.11.2]
* K3U94_03825: deoxyribonuclease IV [K01151; EC 3.1.21.2]
* polA (K3U94_10165): DNA polymerase I [K02335; EC 2.7.7.7]
* ligA (K3U94_15665): NAD-dependent DNA ligase LigA [K01972; EC 6.5.1.2]
